Organism: Trochodendron aralioides
Source: MapMan bin assignment (PLAZA 5.0)

Glutamine-dependent synthetase (6):
TAR114G0001, TAR381G0593, TAR633G0977, TAR633G1514, TAR633G1905, TAR636G2474

L-asparaginase (3):
TAR628G0711, TAR376G0351, TAR629G1447

Aminotransaminase (2):
TAR369G0837, TAR623G1228

Omega-amidase (4):
TAR633G0053, TAR636G0342, TAR624G1095, TAR383G0339

MapMan bin: Amino acid metabolism > biosynthesis > aspartate family > asparagine
Identifier: 4.1.2.1
Parent bin: Amino acid metabolism > biosynthesis > aspartate family
Child terms with annotated genes: Amino acid metabolism > biosynthesis > aspartate family > asparagine > glutamine-dependent asparagine synthetase (6); Amino acid metabolism > biosynthesis > aspartate family > asparagine > L-asparaginase (3); Amino acid metabolism > biosynthesis > aspartate family > asparagine > asparagine aminotransaminase (2); Amino acid metabolism > biosynthesis > aspartate family > asparagine > omega-amidase (4)
